Aminoacyl-tRNA biosynthesis - Pseudomonas salmasensis
KEGG pathway psam00970
Organism: Pseudomonas salmasensis (Prokaryotes > Bacteria > other Gammaproteobacteria > Pseudomonas)
Genes are placed on KEGG's reference pathway by orthology. The organism may not use every step.
Only part of this genome's gene assignments is listed here.
Class: Genetic Information Processing > Translation

Reactions:
  L-Tyrosine => L-Tyrosyl-tRNA(Tyr). ATP + L-Tyrosine + tRNA(Tyr) <=> AMP + Diphosphate + L-Tyrosyl-tRNA(Tyr) (R02918, EC 6.1.1.1). Catalysed by tyrosyl-tRNA synthetase: tyrS (HU731_012865).
  L-Alanine => L-Alanyl-tRNA. ATP + L-Alanine + tRNA(Ala) <=> AMP + Diphosphate + L-Alanyl-tRNA (R03038, EC 6.1.1.7). Catalysed by alanyl-tRNA synthetase: alaS (HU731_008920).
  L-Arginine => L-Arginyl-tRNA(Arg). ATP + L-Arginine + tRNA(Arg) <=> AMP + Diphosphate + L-Arginyl-tRNA(Arg) (R03646, EC 6.1.1.19). Catalysed by arginyl-tRNA synthetase: argS (HU731_018055).
  L-Asparaginyl-tRNA(Asn) => L-Aspartyl-tRNA(Asn). L-Asparaginyl-tRNA(Asn) + L-Glutamate + Orthophosphate + ADP <=> L-Aspartyl-tRNA(Asn) + L-Glutamine + ATP + H2O (R04212, EC 6.3.5.6). Catalysed by aspartyl-tRNA(Asn)/glutamyl-tRNA(Gln) amidotransferase subunit A: HU731_005255, gatA (HU731_020405); aspartyl-tRNA(Asn)/glutamyl-tRNA(Gln) amidotransferase subunit B: gatB (HU731_020400); aspartyl-tRNA(Asn)/glutamyl-tRNA(Gln) amidotransferase subunit C: gatC (HU731_020410).
  L-Cysteine => L-Cysteinyl-tRNA(Cys). ATP + L-Cysteine + tRNA(Cys) <=> AMP + Diphosphate + L-Cysteinyl-tRNA(Cys) (R03650, EC 6.1.1.16). Catalysed by cysteinyl-tRNA synthetase: cysS (HU731_004635).
  L-Glutamine => Glutaminyl-tRNA. ATP + L-Glutamine + tRNA(Gln) <=> AMP + Diphosphate + Glutaminyl-tRNA (R03652, EC 6.1.1.18). Catalysed by glutaminyl-tRNA synthetase: HU731_004640.
  Glutaminyl-tRNA => L-Glutamyl-tRNA(Gln). Glutaminyl-tRNA + L-Glutamate + Orthophosphate + ADP <=> L-Glutamyl-tRNA(Gln) + L-Glutamine + ATP + H2O (R03905, EC 6.3.5.7). Catalysed by aspartyl-tRNA(Asn)/glutamyl-tRNA(Gln) amidotransferase subunit A: HU731_005255, gatA; aspartyl-tRNA(Asn)/glutamyl-tRNA(Gln) amidotransferase subunit B: gatB; aspartyl-tRNA(Asn)/glutamyl-tRNA(Gln) amidotransferase subunit C: gatC.
  Glycine => Glycyl-tRNA(Gly). ATP + Glycine + tRNA(Gly) <=> AMP + Diphosphate + Glycyl-tRNA(Gly) (R03654, EC 6.1.1.14). Catalysed by glycyl-tRNA synthetase alpha chain: glyQ (HU731_016130); glycyl-tRNA synthetase beta chain: glyS (HU731_016125).
  L-Histidine => L-Histidyl-tRNA(His). ATP + L-Histidine + tRNA(His) <=> AMP + Diphosphate + L-Histidyl-tRNA(His) (R03655, EC 6.1.1.21). Catalysed by histidyl-tRNA synthetase: hisS (HU731_010525).
  L-Isoleucine => L-Isoleucyl-tRNA(Ile). ATP + L-Isoleucine + tRNA(Ile) <=> AMP + Diphosphate + L-Isoleucyl-tRNA(Ile) (R03656, EC 6.1.1.5). Catalysed by isoleucyl-tRNA synthetase: ileS (HU731_019895).
  L-Leucine => L-Leucyl-tRNA. ATP + L-Leucine + tRNA(Leu) <=> AMP + Diphosphate + L-Leucyl-tRNA (R03657, EC 6.1.1.4). Catalysed by leucyl-tRNA synthetase: leuS (HU731_012115).
  L-Lysine => L-Lysyl-tRNA. ATP + L-Lysine + tRNA(Lys) <=> AMP + Diphosphate + L-Lysyl-tRNA (R03658, EC 6.1.1.6). Catalysed by lysyl-tRNA synthetase, class II: lysS (HU731_022130).
  L-Methionine => L-Methionyl-tRNA. ATP + L-Methionine + tRNA(Met) <=> AMP + Diphosphate + L-Methionyl-tRNA (R03659, EC 6.1.1.10). Catalysed by methionyl-tRNA synthetase: metG (HU731_021840).
  L-Methionyl-tRNA + 10-Formyltetrahydrofolate <=> Tetrahydrofolate + N-Formylmethionyl-tRNA (R03940, EC 2.1.2.9). Catalysed by methionyl-tRNA formyltransferase: fmt (HU731_016160).
  L-Phenylalanine => L-Phenylalanyl-tRNA(Phe). ATP + L-Phenylalanine + tRNA(Phe) <=> AMP + Diphosphate + L-Phenylalanyl-tRNA(Phe) (R03660, EC 6.1.1.20). Catalysed by phenylalanyl-tRNA synthetase alpha chain: pheS (HU731_005755); phenylalanyl-tRNA synthetase beta chain: pheT (HU731_005750).
  L-Proline => L-Prolyl-tRNA(Pro). ATP + L-Proline + tRNA(Pro) <=> AMP + Diphosphate + L-Prolyl-tRNA(Pro) (R03661, EC 6.1.1.15). Catalysed by prolyl-tRNA synthetase: HU731_010180.
  L-Serine => L-Seryl-tRNA(Ser). ATP + L-Serine + tRNA(Ser) <=> AMP + Diphosphate + L-Seryl-tRNA(Ser) (R03662, EC 6.1.1.11). Catalysed by seryl-tRNA synthetase: serS (HU731_004310).
  L-Threonine => L-Threonyl-tRNA(Thr). ATP + L-Threonine + tRNA(Thr) <=> AMP + Diphosphate + L-Threonyl-tRNA(Thr) (R03663, EC 6.1.1.3). Catalysed by threonyl-tRNA synthetase: thrS (HU731_005775), thrS (HU731_009675).
  L-Tryptophan => L-Tryptophanyl-tRNA(Trp). ATP + L-Tryptophan + tRNA(Trp) <=> AMP + Diphosphate + L-Tryptophanyl-tRNA(Trp) (R03664, EC 6.1.1.2). Catalysed by tryptophanyl-tRNA synthetase: HU731_020290.
  L-Valine => L-Valyl-tRNA(Val). ATP + L-Valine + tRNA(Val) <=> AMP + Diphosphate + L-Valyl-tRNA(Val) (R03665, EC 6.1.1.9). Catalysed by valyl-tRNA synthetase: HU731_021370.
  L-Aspartate => L-Aspartyl-tRNA(Asp). tRNA(Asp) + L-Aspartate + ATP <=> L-Aspartyl-tRNA(Asp) + Diphosphate + AMP (R05577, EC 6.1.1.12). Catalysed by aspartyl-tRNA synthetase: aspS (HU731_009810).
  L-Glutamate => L-Glutamyl-tRNA(Glu). tRNA(Glu) + L-Glutamate + ATP <=> L-Glutamyl-tRNA(Glu) + Diphosphate + AMP (R05578, EC 6.1.1.17). Catalysed by glutamyl-tRNA synthetase: gltX (HU731_006095).
  L-Serine => L-Seryl-tRNA(Sec). ATP + L-Serine + tRNA(Sec) <=> AMP + Diphosphate + L-Seryl-tRNA(Sec) (R08218, EC 6.1.1.11). Catalysed by seryl-tRNA synthetase: serS.

Other genes on the map:
  HU731_008815: tRNA-Ile [K14227]
